CTP biosynthesis via de novo pathway in Paraburkholderia fungorum

Class: Pyrimidine metabolism. Proteins placed by automatic annotation (unreviewed entries).

Sub-pathway: UDP from UMP (UMPK route)
Step 1 of 1: UMP kinase (EC 2.7.4.22). Genes: pyrH (SAMN05443245_2127, A0A1H1CFA6)
  UMP + ATP = UDP + ADP [RHEA:24400]

Sub-pathway: CTP from UDP
Step 2 of 2: CTP synthase (glutamine hydrolyzing) (EC 6.3.4.2). Genes: pyrG (SAMN05443245_2247, A0A1H1CP01)
  UTP + L-glutamine + ATP + H2O = CTP + L-glutamate + ADP + phosphate + 2 H(+) [RHEA:26426]
  L-glutamine + H2O = L-glutamate + NH4(+) [RHEA:15889]
  UTP + NH4(+) + ATP = CTP + ADP + phosphate + 2 H(+) [RHEA:16597]
